XMP biosynthesis via salvage pathway in Desulfoscipio gibsoniae DSM 7213

Class: Purine metabolism. Proteins placed by automatic annotation (unreviewed entries).

Sub-pathway: XMP from xanthine
Step 1 of 1: xanthine phosphoribosyltransferase (EC 2.4.2.22). Genes: xpt (Desgi_2100, R4KG29)
  XMP + diphosphate = xanthine + 5-phospho-alpha-D-ribose 1-diphosphate [RHEA:10800]
